GDP-alpha-D-mannose biosynthesis in Cebus imitator

Class: Nucleotide-sugar biosynthesis. Proteins placed by automatic annotation (unreviewed entries).

Sub-pathway: alpha-D-mannose 1-phosphate from D-fructose 6-phosphate
Step 1 of 2: mannose-6-phosphate isomerase (EC 5.3.1.8). Genes: MPI (A0A2K5S6N0)
  D-mannose 6-phosphate = D-fructose 6-phosphate [RHEA:12356]
Step 2 of 2: phosphomannomutase (EC 5.4.2.8). Genes: PMM2 (A0A2K5Q3L1), PMM1 (A0A2K5RXF9)
  alpha-D-mannose 1-phosphate = D-mannose 6-phosphate [RHEA:11140]

Sub-pathway: GDP-alpha-D-mannose from alpha-D-mannose 1-phosphate (GTP route)
Step 1 of 1: mannose-1-phosphate guanylyltransferase (EC 2.7.7.13). Genes: GMPPB (A0A2K5PCW6)
  alpha-D-mannose 1-phosphate + GTP + H(+) = GDP-alpha-D-mannose + diphosphate [RHEA:15229]
